# Virion - Human immunodeficiency virus - Eurypyga helias (sunbittern)
KEGG pathway ehs03260
Organism: Eurypyga helias (sunbittern) (Eukaryotes > Animals > Birds > other Neoaves)
Derived from the reference map by orthology, which does not show that the pathway is active here.
Class: Genetic Information Processing > Information processing in viruses

Genes
* 104515668: LOW QUALITY PROTEIN: T-cell surface glycoprotein CD4-like [K06454]
* 104503139: C-C chemokine receptor type 5-like [K04180]
* 104504643: C-C chemokine receptor type 5-like [K04180]
* CXCR4 (104510132): C-X-C chemokine receptor type 4 [K04189]
* 104508923: hepatic lectin-like [K06563]
